MapMan bin: Chromatin organisation > DNA methylation > ROS1-mediated DNA demethylation
Species: Asparagus officinalis
Database: MapMan bin assignment (PLAZA 5.0)
Identifier: 12.5.3
Parent bin: Chromatin organisation > DNA methylation
Child terms with annotated genes: Chromatin organisation > DNA methylation > ROS1-mediated DNA demethylation > methylcytosine-specific DNA glycosylase (ROS1) (5); Chromatin organisation > DNA methylation > ROS1-mediated DNA demethylation > ROS1-recruitment complex (3); Chromatin organisation > DNA methylation > ROS1-mediated DNA demethylation > regulatory factor (MEM1) (1)

Chromatin organisation > DNA methylation > ROS1-mediated DNA demethylation > methylcytosine-specific DNA glycosylase (ROS1) (5):
evm.TU.AsparagusV1_02.305.V1.1, evm.TU.AsparagusV1_03.2498.V1.1, evm.TU.AsparagusV1_04.66.V1.1, evm.TU.AsparagusV1_04.960.V1.1, evm.TU.AsparagusV1_10.1515.V1.1

Chromatin organisation > DNA methylation > ROS1-mediated DNA demethylation > ROS1-recruitment complex (3):
- evm.TU.AsparagusV1_04.2575.V1.1
- evm.TU.AsparagusV1_06.184.V1.1
- evm.TU.AsparagusV1_09.720.V1.1

Chromatin organisation > DNA methylation > ROS1-mediated DNA demethylation > regulatory factor (MEM1) (1):
evm.TU.AsparagusV1_06.1537.V1.1
